Sulfur metabolism in Bacillus daliensis CGMCC 1 10369
Subsystem of EMBL GEMs Bacillus daliensis CGMCC 1 10369, a genome-scale metabolic model of Bacillus daliensis CGMCC 1 10369. It holds 5 reactions and 2 genes.
The model file names no subsystems; reactions are grouped by the subsystem or pathway that their identifiers have in BiGG, VMH, KEGG or MetaCyc, so a group may be only a fragment of its pathway.

1. Adenosine 5'-phosphosulfate reductase; (APSR), EC 1.8.4.10
   Adenosine 5'-phosphosulfate + Reduced thioredoxin → AMP + 2 H+ + Sulfite + Oxidized thioredoxin  (cytosol)
   Genes: WP_090844506.1

2. Thiosulfate Reductase (TSULR3e), EC 2.8.1.3
   2 Reduced glutathione + Thiosulfate ⇌ Oxidized glutathione + Hydrogen sulfide + Sulfite  (cytosol)

3. FMNH2 dependent monooxygenase (FDMOtau)
   Reduced FMN + O2 + Taurine → Aminoacetaldehyde + FMN + H+ + H2O + Sulfite  (cytosol)

4. Aminoacetaldehyde oxidation (ALDD31)
   Aminoacetaldehyde + H2O + Nicotinamide adenine dinucleotide → Glycine + 2 H+ + Nicotinamide adenine dinucleotide - reduced  (cytosol)
   Genes: WP_090842888.1

5. Sulfite reductase (menaquinol) periplasmic (SULR2pp)
   3 Menaquinol 8 [cytosol] + 2 H+ [periplasm] + Sulfite [periplasm] → 3 Menaquinone 8 [cytosol] + 3 H2O [periplasm] + Hydrogen sulfide [periplasm]

Genes: WP_090842888.1, WP_090844506.1